Organism: Candidatus Nitrospira inopinata. Proteins placed by automatic annotation (unreviewed entries).

Sub-pathway: thiamine phosphate from 4-amino-2-methyl-5-diphosphomethylpyrimidine and 4-methyl-5-(2-phosphoethyl)-thiazole
Step 1 of 1: thiamine phosphate synthase (EC 2.5.1.3). Genes: thiE (NITINOP_2236, A0A0S4KVG7)
  4-methyl-5-(2-phosphooxyethyl)-thiazole + 4-amino-2-methyl-5-(diphosphooxymethyl)pyrimidine + H(+) = thiamine phosphate + diphosphate [RHEA:22328]
  2-(2-carboxy-4-methylthiazol-5-yl)ethyl phosphate + 4-amino-2-methyl-5-(diphosphooxymethyl)pyrimidine + 2 H(+) = thiamine phosphate + CO2 + diphosphate [RHEA:47848]
  2-[(2R,5Z)-2-carboxy-4-methylthiazol-5(2H)-ylidene]ethyl phosphate + 4-amino-2-methyl-5-(diphosphooxymethyl)pyrimidine + 2 H(+) = thiamine phosphate + CO2 + diphosphate [RHEA:47844]
Step 1 of 1: thiamine phosphate synthase (EC 2.5.1.3). Genes: thiE (NITINOP_3242, A0A0S4KZY7)
  2-(2-carboxy-4-methylthiazol-5-yl)ethyl phosphate + 4-amino-2-methyl-5-(diphosphooxymethyl)pyrimidine + 2 H(+) = thiamine phosphate + CO2 + diphosphate [RHEA:47848]
  4-methyl-5-(2-phosphooxyethyl)-thiazole + 4-amino-2-methyl-5-(diphosphooxymethyl)pyrimidine + H(+) = thiamine phosphate + diphosphate [RHEA:22328]
  2-[(2R,5Z)-2-carboxy-4-methylthiazol-5(2H)-ylidene]ethyl phosphate + 4-amino-2-methyl-5-(diphosphooxymethyl)pyrimidine + 2 H(+) = thiamine phosphate + CO2 + diphosphate [RHEA:47844]

Sub-pathway: thiamine diphosphate from thiamine phosphate
Step 1 of 1: thiamine-phosphate kinase (EC 2.7.4.16). Genes: thiL (NITINOP_3141, A0A0S4KUM6)
  thiamine phosphate + ATP = thiamine diphosphate + ADP [RHEA:15913]

Not placed at a step:
Member: tRNA uracil 4-sulfurtransferase (EC 2.8.1.4). Genes: thiI (NITINOP_2716, A0A0S4KWU0)
  [ThiI sulfur-carrier protein]-S-sulfanyl-L-cysteine + a uridine in tRNA + 2 reduced [2Fe-2S]-[ferredoxin] + ATP + H(+) = [ThiI sulfur-carrier protein]-L-cysteine + a 4-thiouridine in tRNA + 2 oxidized [2Fe-2S]-[ferredoxin] + AMP + diphosphate [RHEA:24176]
  [ThiS sulfur-carrier protein]-C-terminal Gly-Gly-AMP + S-sulfanyl-L-cysteinyl-[cysteine desulfurase] + AH2 = [ThiS sulfur-carrier protein]-C-terminal-Gly-aminoethanethioate + L-cysteinyl-[cysteine desulfurase] + A + AMP + 2 H(+) [RHEA:43340]
Member: phosphomethylpyrimidine synthase (EC 4.1.99.17). Genes: thiC (NITINOP_1922, A0A0S4KUR0)
  5-amino-1-(5-phospho-beta-D-ribosyl)imidazole + S-adenosyl-L-methionine = 4-amino-2-methyl-5-(phosphooxymethyl)pyrimidine + CO + 5'-deoxyadenosine + formate + L-methionine + 3 H(+) [RHEA:24840]
Member: thiazole synthase (EC 2.8.1.10). Genes: thiG (NITINOP_3243, A0A0S4KUZ4)
  [ThiS sulfur-carrier protein]-C-terminal-Gly-aminoethanethioate + 2-iminoacetate + 1-deoxy-D-xylulose 5-phosphate = [ThiS sulfur-carrier protein]-C-terminal Gly-Gly + 2-[(2R,5Z)-2-carboxy-4-methylthiazol-5(2H)-ylidene]ethyl phosphate + 2 H2O + H(+) [RHEA:26297]
Member: aminopyrimidine aminohydrolase (EC 3.5.99.2). Genes: NITINOP_2201 (A0A0S4KT07)
  4-amino-5-aminomethyl-2-methylpyrimidine + H2O = 4-amino-5-hydroxymethyl-2-methylpyrimidine + NH4(+) [RHEA:31799]
  thiamine + H2O = 5-(2-hydroxyethyl)-4-methylthiazole + 4-amino-5-hydroxymethyl-2-methylpyrimidine + H(+) [RHEA:17509]
Member: sulfide-dependent adenosine diphosphate thiazole synthase (EC 2.4.2.59). Genes: thi4 (NITINOP_1921, A0A0S4KUB3)
  hydrogen sulfide + glycine + NAD(+) = ADP-5-ethyl-4-methylthiazole-2-carboxylate + nicotinamide + 3 H2O + H(+) [RHEA:55704]

Pathway: thiamine diphosphate biosynthesis (cofactor biosynthesis) in Candidatus Nitrospira inopinata.
